Pathway: Pentose and glucuronate interconversions - Mycolicibacterium chitae
KEGG pathway mcht00040
Organism: Mycolicibacterium chitae (Prokaryotes > Bacteria > Actinomycetota > Mycolicibacterium)
Projected from a reference pathway through KEGG orthologs, so not all of it need apply to this organism.
Class: Metabolism > Carbohydrate metabolism

Reactions
UDP-glucose <=> UDP-glucuronate. UDP-glucose + H2O + 2 NAD+ <=> UDP-glucuronate + 2 NADH + 2 H+ (R00286, EC 1.1.1.22). Catalysed by UDPglucose 6-dehydrogenase: MCHIJ_05810.
Xylitol <=> D-Xylulose. Xylitol + NAD+ <=> D-Xylulose + NADH + H+ (R01896, EC 1.1.1.14). Catalysed by L-iditol 2-dehydrogenase: MCHIJ_46250.
D-Glucose 1-phosphate => UDP-glucose. UTP + D-Glucose 1-phosphate <=> Diphosphate + UDP-glucose (R00289, EC 2.7.7.9). Catalysed by UTP--glucose-1-phosphate uridylyltransferase: galU (MCHIJ_23760).
2-Dehydro-3-deoxy-D-xylonate <=> Pyruvate. 2-Dehydro-3-deoxy-D-xylonate <=> Pyruvate + Glycolaldehyde (R01782, EC 4.1.2.28). Catalysed by 2-dehydro-3-deoxy-D-pentonate aldolase: MCHIJ_27770.
D-Ribulose 5-phosphate <=> D-Xylulose 5-phosphate (R01529, EC 5.1.3.1). Catalysed by ribulose-phosphate 3-epimerase: rpe_1 (MCHIJ_41690), rpe_2 (MCHIJ_47270).
D-Ribulose 1-phosphate <=> Glycerone phosphate + Glycolaldehyde (R12696, EC 4.1.2.17). Catalysed by L-fuculose-phosphate aldolase: MCHIJ_13950.
